# Folate biosynthesis - Tissierella sp. MB52-C2
KEGG pathway tiz00790
Organism: Tissierella sp. MB52-C2 (Prokaryotes > Bacteria > other Bacillota > Tissierella)
Genes are placed on KEGG's reference pathway by orthology. The organism may not use every step.
Class: Metabolism > Metabolism of cofactors and vitamins

[Molybdenum cofactor biosynthesis, GTP => molybdenum cofactor (module M00880, partly present)]
(1) GTP => (8S)-3',8-Cyclo-7,8-dihydroguanosine 5'-triphosphate. GTP + S-Adenosyl-L-methionine + Reduced acceptor <=> (8S)-3',8-Cyclo-7,8-dihydroguanosine 5'-triphosphate + 5'-Deoxyadenosine + L-Methionine + Acceptor (R09394, EC 4.1.99.22). Catalysed by GTP 3',8-cyclase: moaA (RBU61_19195).
(2) (8S)-3',8-Cyclo-7,8-dihydroguanosine 5'-triphosphate => Precursor Z. (8S)-3',8-Cyclo-7,8-dihydroguanosine 5'-triphosphate + H2O <=> Precursor Z + Diphosphate (R11372, EC 4.6.1.17). Catalysed by cyclic pyranopterin monophosphate synthase: moaC (RBU61_19200).
(3) Precursor Z => Molybdopterin. Reaction R09395. No gene is listed for this step.
(4) Molybdopterin => Adenylated molybdopterin. ATP + Molybdopterin <=> Diphosphate + Adenylated molybdopterin (R09726, EC 2.7.7.75). Catalysed by molybdopterin adenylyltransferase: RBU61_19120.
(5) Adenylated molybdopterin => Molybdoenzyme molybdenum cofactor. Adenylated molybdopterin + Molybdate <=> Molybdoenzyme molybdenum cofactor + AMP + H2O (R09735, EC 2.10.1.1). Catalysed by molybdopterin molybdotransferase: RBU61_19185, RBU61_19190.

[Further reactions]
  7,8-Dihydroneopterin 3'-triphosphate => 7,8-Dihydroneopterin. 7,8-Dihydroneopterin 3'-triphosphate + 3 H2O <=> 7,8-Dihydroneopterin + 3 Orthophosphate (R04620, EC 3.1.3.1). Catalysed by alkaline phosphatase: RBU61_00615.
  Dihydropteroate => Dihydrofolate. ATP + Dihydropteroate + L-Glutamate <=> ADP + Orthophosphate + Dihydrofolate (R02237, EC 6.3.2.12, 6.3.2.17). Catalysed by dihydrofolate synthase / folylpolyglutamate synthase: RBU61_12240.
  Dihydrofolate <=> Tetrahydrofolate. Tetrahydrofolate + NAD+ <=> Dihydrofolate + NADH + H+ (R00936, EC 1.5.1.3). Catalysed by dihydrofolate reductase: RBU61_18825.
  Dihydrofolate <=> Tetrahydrofolate. Tetrahydrofolate + NADP+ <=> Dihydrofolate + NADPH + H+ (R00939, EC 1.5.1.3). Catalysed by dihydrofolate reductase: RBU61_18825.
  4-(beta-D-Ribofuranosyl)aniline 5'-phosphate + 6-Hydroxymethyl-7,8-dihydropterin diphosphate => N-[(7,8-Dihydropterin-6-yl)methyl]-4-(beta-D-ribofuranosyl)aniline 5'-phosphate. 6-Hydroxymethyl-7,8-dihydropterin diphosphate + 4-(beta-D-Ribofuranosyl)aniline 5'-phosphate <=> N-[(7,8-Dihydropterin-6-yl)methyl]-4-(beta-D-ribofuranosyl)aniline 5'-phosphate + Diphosphate (R10339, EC 2.5.1.105). Catalysed by 7,8-dihydropterin-6-yl-methyl-4-(beta-D-ribofuranosyl)aminobenzene 5'-phosphate synthase: RBU61_13770.
  Dihydrofolate <=> Folate. Dihydrofolate + NAD+ <=> Folate + NADH + H+ (R02235, EC 1.5.1.3). Catalysed by dihydrofolate reductase: RBU61_18825.
  Folate => Tetrahydrofolate. Tetrahydrofolate + 2 NAD+ <=> Folate + 2 NADH + 2 H+ (R00937, EC 1.5.1.3). Catalysed by dihydrofolate reductase: RBU61_18825.
  Tetrahydrofolate <=> THF-L-glutamate. ATP + Tetrahydrofolate + L-Glutamate <=> ADP + Orthophosphate + THF-L-glutamate (R00942, EC 6.3.2.17). Catalysed by dihydrofolate synthase / folylpolyglutamate synthase: RBU61_12240.
  Folate => Tetrahydrofolate. Tetrahydrofolate + 2 NADP+ <=> Folate + 2 NADPH + 2 H+ (R00940, EC 1.5.1.3). Catalysed by dihydrofolate reductase: RBU61_18825.
  Dihydrofolate <=> Folate. Dihydrofolate + NADP+ <=> Folate + NADPH + H+ (R02236, EC 1.5.1.3). Catalysed by dihydrofolate reductase: RBU61_18825.
  7,8-Dihydrobiopterin => Tetrahydrobiopterin. Tetrahydrobiopterin + NADP+ <=> 7,8-Dihydrobiopterin + NADPH + H+ (R11765, EC 1.5.1.3). Catalysed by dihydrofolate reductase: RBU61_18825.
  Molybdoenzyme molybdenum cofactor => Cytidylyl molybdenum cofactor. Molybdoenzyme molybdenum cofactor + CTP <=> Cytidylyl molybdenum cofactor + Diphosphate (R11582, EC 2.7.7.76). Catalysed by molybdenum cofactor cytidylyltransferase: RBU61_01445.
  THF-polyglutamate <=> THF-polyglutamate. ATP + THF-polyglutamate(n) + L-Glutamate <=> ADP + Orthophosphate + THF-polyglutamate(n+1) (R04241, EC 6.3.2.17). Catalysed by dihydrofolate synthase / folylpolyglutamate synthase: RBU61_12240.
